A KEGG organism pathway
Organism: Nocardioides piscis (Prokaryotes > Bacteria > Actinomycetota > Nocardioides)
The steps and any description are KEGG's general ones. This genome's genes are matched to them by orthology.

Reaction sequence 1 (genes listed for only part of it)
1. Palmitoyl-CoA => trans-Hexadec-2-enoyl-CoA. Palmitoyl-CoA + FAD <=> trans-Hexadec-2-enoyl-CoA + FADH2 (R01279, EC 1.3.3.6, 1.3.8.7, 1.3.8.8). Catalysed by acyl-CoA oxidase: G7071_03010; acyl-CoA dehydrogenase: G7071_10820, G7071_15185, G7071_05885; long-chain-acyl-CoA dehydrogenase: G7071_08575.
2. trans-Hexadec-2-enoyl-CoA <=> (S)-3-Hydroxyhexadecanoyl-CoA. (S)-3-Hydroxyhexadecanoyl-CoA <=> trans-Hexadec-2-enoyl-CoA + H2O (R04738, EC 4.2.1.17). Catalysed by enoyl-CoA hydratase: G7071_11445, G7071_09575; 3-hydroxyacyl-CoA dehydrogenase / enoyl-CoA hydratase / 3-hydroxybutyryl-CoA epimerase: G7071_05830.
3. (S)-3-Hydroxyhexadecanoyl-CoA <=> 3-Oxopalmitoyl-CoA. (S)-3-Hydroxyhexadecanoyl-CoA + NAD+ <=> 3-Oxopalmitoyl-CoA + NADH + H+ (R04737, EC 1.1.1.35). Catalysed by 3-hydroxyacyl-CoA dehydrogenase / enoyl-CoA hydratase / 3-hydroxybutyryl-CoA epimerase: G7071_05830.
4. 3-Oxopalmitoyl-CoA <=> Tetradecanoyl-CoA + Acetyl-CoA. Tetradecanoyl-CoA + Acetyl-CoA <=> CoA + 3-Oxopalmitoyl-CoA (R03991, EC 2.3.1.16). Catalysed by acetyl-CoA acyltransferase: G7071_13960.
5. Tetradecanoyl-CoA => trans-Tetradec-2-enoyl-CoA. Tetradecanoyl-CoA + FAD <=> trans-Tetradec-2-enoyl-CoA + FADH2 (R03990, EC 1.3.3.6, 1.3.8.7, 1.3.8.8). Catalysed by acyl-CoA oxidase: G7071_03010; acyl-CoA dehydrogenase: G7071_10820, G7071_15185, G7071_05885; long-chain-acyl-CoA dehydrogenase: G7071_08575.
6. trans-Tetradec-2-enoyl-CoA <=> (S)-3-Hydroxytetradecanoyl-CoA. (S)-3-Hydroxytetradecanoyl-CoA <=> trans-Tetradec-2-enoyl-CoA + H2O (R04740, EC 4.2.1.17). Catalysed by enoyl-CoA hydratase: G7071_11445, G7071_09575; 3-hydroxyacyl-CoA dehydrogenase / enoyl-CoA hydratase / 3-hydroxybutyryl-CoA epimerase: G7071_05830.
7. (S)-3-Hydroxytetradecanoyl-CoA <=> 3-Oxotetradecanoyl-CoA. (S)-3-Hydroxytetradecanoyl-CoA + NAD+ <=> 3-Oxotetradecanoyl-CoA + NADH (R04739, EC 1.1.1.35). Catalysed by 3-hydroxyacyl-CoA dehydrogenase / enoyl-CoA hydratase / 3-hydroxybutyryl-CoA epimerase: G7071_05830.
8. 3-Oxotetradecanoyl-CoA <=> Lauroyl-CoA + Acetyl-CoA. Lauroyl-CoA + Acetyl-CoA <=> CoA + 3-Oxotetradecanoyl-CoA (R03858, EC 2.3.1.16). Catalysed by acetyl-CoA acyltransferase: G7071_13960.
9. Lauroyl-CoA => 2-trans-Dodecenoyl-CoA. Lauroyl-CoA + FAD <=> 2-trans-Dodecenoyl-CoA + FADH2 (R03857, EC 1.3.3.6, 1.3.8.7, 1.3.8.8). Catalysed by acyl-CoA oxidase: G7071_03010; acyl-CoA dehydrogenase: G7071_10820, G7071_15185, G7071_05885; long-chain-acyl-CoA dehydrogenase: G7071_08575.
10. 2-trans-Dodecenoyl-CoA <=> (S)-3-Hydroxydodecanoyl-CoA. (S)-3-Hydroxydodecanoyl-CoA <=> 2-trans-Dodecenoyl-CoA + H2O (R04170, EC 4.2.1.17). Catalysed by enoyl-CoA hydratase: G7071_11445, G7071_09575; 3-hydroxyacyl-CoA dehydrogenase / enoyl-CoA hydratase / 3-hydroxybutyryl-CoA epimerase: G7071_05830.
11. (S)-3-Hydroxydodecanoyl-CoA <=> 3-Oxododecanoyl-CoA. (S)-3-Hydroxydodecanoyl-CoA + NAD+ <=> 3-Oxododecanoyl-CoA + NADH + H+ (R04741, EC 1.1.1.35). Catalysed by 3-hydroxyacyl-CoA dehydrogenase / enoyl-CoA hydratase / 3-hydroxybutyryl-CoA epimerase: G7071_05830.
12. 3-Oxododecanoyl-CoA <=> Decanoyl-CoA + Acetyl-CoA. Decanoyl-CoA + Acetyl-CoA <=> CoA + 3-Oxododecanoyl-CoA (R04742, EC 2.3.1.16). Catalysed by acetyl-CoA acyltransferase: G7071_13960.
13. Decanoyl-CoA => trans-Dec-2-enoyl-CoA. Decanoyl-CoA + FAD <=> trans-Dec-2-enoyl-CoA + FADH2 (R04754, EC 1.3.3.6, 1.3.8.7, 1.3.8.8). Catalysed by acyl-CoA oxidase: G7071_03010; acyl-CoA dehydrogenase: G7071_10820, G7071_15185, G7071_05885; long-chain-acyl-CoA dehydrogenase: G7071_08575.
14. trans-Dec-2-enoyl-CoA <=> (S)-Hydroxydecanoyl-CoA. (S)-Hydroxydecanoyl-CoA <=> trans-Dec-2-enoyl-CoA + H2O (R04744, EC 4.2.1.17). Catalysed by enoyl-CoA hydratase: G7071_11445, G7071_09575; 3-hydroxyacyl-CoA dehydrogenase / enoyl-CoA hydratase / 3-hydroxybutyryl-CoA epimerase: G7071_05830.
15. (S)-Hydroxydecanoyl-CoA <=> 3-Oxodecanoyl-CoA. Reaction R04743. No gene is listed for this step.
16. 3-Oxodecanoyl-CoA <=> Octanoyl-CoA + Acetyl-CoA. Octanoyl-CoA + Acetyl-CoA <=> CoA + 3-Oxodecanoyl-CoA (R03778, EC 2.3.1.16). Catalysed by acetyl-CoA acyltransferase: G7071_13960.
17. Octanoyl-CoA => trans-Oct-2-enoyl-CoA. Octanoyl-CoA + FAD <=> trans-Oct-2-enoyl-CoA + FADH2 (R03777, EC 1.3.3.6, 1.3.8.7, 1.3.8.8). Catalysed by acyl-CoA oxidase: G7071_03010; acyl-CoA dehydrogenase: G7071_10820, G7071_15185, G7071_05885; long-chain-acyl-CoA dehydrogenase: G7071_08575.
18. trans-Oct-2-enoyl-CoA <=> (S)-3-Hydroxyoctanoyl-CoA. (S)-3-Hydroxyoctanoyl-CoA <=> trans-Oct-2-enoyl-CoA + H2O (R04746, EC 4.2.1.17). Catalysed by enoyl-CoA hydratase: G7071_11445, G7071_09575; 3-hydroxyacyl-CoA dehydrogenase / enoyl-CoA hydratase / 3-hydroxybutyryl-CoA epimerase: G7071_05830.
19. (S)-3-Hydroxyoctanoyl-CoA <=> 3-Oxooctanoyl-CoA. (S)-3-Hydroxyoctanoyl-CoA + NAD+ <=> 3-Oxooctanoyl-CoA + NADH + H+ (R04745, EC 1.1.1.35). Catalysed by 3-hydroxyacyl-CoA dehydrogenase / enoyl-CoA hydratase / 3-hydroxybutyryl-CoA epimerase: G7071_05830.
20. 3-Oxooctanoyl-CoA <=> Hexanoyl-CoA + Acetyl-CoA. Hexanoyl-CoA + Acetyl-CoA <=> CoA + 3-Oxooctanoyl-CoA (R04747, EC 2.3.1.16). Catalysed by acetyl-CoA acyltransferase: G7071_13960.
21. Hexanoyl-CoA => trans-Hex-2-enoyl-CoA. Hexanoyl-CoA + FAD <=> trans-Hex-2-enoyl-CoA + FADH2 (R04751, EC 1.3.3.6, 1.3.8.7, 1.3.8.8). Catalysed by acyl-CoA oxidase: G7071_03010; acyl-CoA dehydrogenase: G7071_10820, G7071_15185, G7071_05885; long-chain-acyl-CoA dehydrogenase: G7071_08575.
22. trans-Hex-2-enoyl-CoA <=> (S)-Hydroxyhexanoyl-CoA. (S)-Hydroxyhexanoyl-CoA <=> trans-Hex-2-enoyl-CoA + H2O (R04749, EC 4.2.1.17). Catalysed by enoyl-CoA hydratase: G7071_11445, G7071_09575; 3-hydroxyacyl-CoA dehydrogenase / enoyl-CoA hydratase / 3-hydroxybutyryl-CoA epimerase: G7071_05830.
23. (S)-Hydroxyhexanoyl-CoA <=> 3-Oxohexanoyl-CoA. (S)-Hydroxyhexanoyl-CoA + NAD+ <=> 3-Oxohexanoyl-CoA + NADH + H+ (R04748, EC 1.1.1.35). Catalysed by 3-hydroxyacyl-CoA dehydrogenase / enoyl-CoA hydratase / 3-hydroxybutyryl-CoA epimerase: G7071_05830.
24. 3-Oxohexanoyl-CoA <=> Butanoyl-CoA + Acetyl-CoA. Acetyl-CoA + Butanoyl-CoA <=> CoA + 3-Oxohexanoyl-CoA (R01177, EC 2.3.1.16, 2.3.1.9). Catalysed by acetyl-CoA C-acetyltransferase: G7071_18475, G7071_11255, G7071_13990, G7071_15765, G7071_15775, G7071_15885, G7071_05825, G7071_12395, G7071_12610, G7071_12850, G7071_12970; acetyl-CoA acyltransferase: G7071_13960.
25. Butanoyl-CoA => Crotonoyl-CoA. Butanoyl-CoA + FAD <=> FADH2 + Crotonoyl-CoA (R01175, EC 1.3.3.6, 1.3.8.7). Catalysed by acyl-CoA oxidase: G7071_03010; acyl-CoA dehydrogenase: G7071_10820, G7071_15185, G7071_05885.
26. Crotonoyl-CoA <=> (S)-3-Hydroxybutanoyl-CoA. (S)-3-Hydroxybutanoyl-CoA <=> Crotonoyl-CoA + H2O (R03026, EC 4.2.1.17). Catalysed by enoyl-CoA hydratase: G7071_11445, G7071_09575; 3-hydroxyacyl-CoA dehydrogenase / enoyl-CoA hydratase / 3-hydroxybutyryl-CoA epimerase: G7071_05830.
27. (S)-3-Hydroxybutanoyl-CoA <=> Acetoacetyl-CoA. (S)-3-Hydroxybutanoyl-CoA + NAD+ <=> Acetoacetyl-CoA + NADH + H+ (R01975, EC 1.1.1.35). Catalysed by 3-hydroxyacyl-CoA dehydrogenase / enoyl-CoA hydratase / 3-hydroxybutyryl-CoA epimerase: G7071_05830.
28. Acetoacetyl-CoA <=> Acetyl-CoA. 2 Acetyl-CoA <=> CoA + Acetoacetyl-CoA (R00238, EC 2.3.1.16, 2.3.1.9). Catalysed by acetyl-CoA C-acetyltransferase: G7071_18475, G7071_11255, G7071_13990, G7071_15765, G7071_15775, G7071_15885, G7071_05825, G7071_12395, G7071_12610, G7071_12850, G7071_12970; acetyl-CoA acyltransferase: G7071_13960.

Further reactions
* Hexadecanoic acid <=> Palmitoyl-CoA. ATP + Hexadecanoic acid + CoA <=> AMP + Palmitoyl-CoA + Diphosphate (R01280, EC 6.2.1.3). Catalysed by long-chain-fatty-acid---CoA ligase: G7071_11615, G7071_11685, G7071_13570, G7071_17010, G7071_02725, G7071_06745.
* (S)-3-Hydroxybutanoyl-CoA <=> (R)-3-Hydroxybutanoyl-CoA (R03276, EC 5.1.2.3). Catalysed by 3-hydroxyacyl-CoA dehydrogenase / enoyl-CoA hydratase / 3-hydroxybutyryl-CoA epimerase: G7071_05830.
* Glutaryl-CoA => Crotonoyl-CoA. Glutaryl-CoA + FAD <=> FADH2 + Crotonoyl-CoA + CO2 (R02487, EC 1.3.8.6). Catalysed by glutaryl-CoA dehydrogenase: G7071_04145, G7071_05810.
* Primary alcohol <=> Aldehyde. Primary alcohol + NAD+ <=> Aldehyde + NADH + H+ (R00623, EC 1.1.1.1). Catalysed by alcohol dehydrogenase, propanol-preferring: G7071_11510, G7071_16445.
* Aldehyde <=> Fatty acid. Aldehyde + NAD+ + H2O <=> Fatty acid + NADH + H+ (R00631, EC 1.2.1.3). Catalysed by aldehyde dehydrogenase (NAD+): G7071_08885, G7071_10690.
* Fatty acid => omega-Hydroxy fatty acid. Fatty acid + Oxygen + 2 Reduced rubredoxin + 2 H+ <=> omega-Hydroxy fatty acid + 2 Oxidized rubredoxin + H2O (R01347, EC 1.14.15.3). Catalysed by alkane 1-monooxygenase: G7071_04980.
* Oxidized rubredoxin => Reduced rubredoxin. 2 Reduced rubredoxin + NAD+ + H+ <=> 2 Oxidized rubredoxin + NADH (R02000, EC 1.18.1.3). Catalysed by 3-phenylpropionate/trans-cinnamate dioxygenase ferredoxin reductase component: G7071_10030.
* Reduced rubredoxin + Alkane => Primary alcohol + Oxidized rubredoxin. Alkane + 2 Reduced rubredoxin + Oxygen + 2 H+ <=> 2 Oxidized rubredoxin + Primary alcohol + H2O (R02281, EC 1.14.15.3). Catalysed by alkane 1-monooxygenase: G7071_04980.

The pathway described above: Fatty acid degradation - Nocardioides piscis
KEGG pathway npi00071
Class: Metabolism > Lipid metabolism

Modules complete in this genome
* beta-Oxidation, acyl-CoA synthesis (M00086)
* beta-Oxidation (M00087)
